Pathway: Purine metabolism - Streptomyces lavendulae subsp. lavendulae
KEGG pathway slx00230
Organism: Streptomyces lavendulae subsp. lavendulae (Prokaryotes > Bacteria > Actinomycetota > Streptomyces)
Genes are placed on KEGG's reference pathway by orthology. The organism may not use every step.
Class: Metabolism > Nucleotide metabolism

De novo purine biosynthesis, PRPP + glutamine => IMP (module M00048, complete in this genome):
1) 5-Phospho-alpha-D-ribose 1-diphosphate + L-Glutamine => 5-Phosphoribosylamine. 5-Phosphoribosylamine + Diphosphate + L-Glutamate <=> L-Glutamine + 5-Phospho-alpha-D-ribose 1-diphosphate + H2O (R01072, EC 2.4.2.14). Catalysed by amidophosphoribosyltransferase: purF (SLAV_18295).
2) 5-Phosphoribosylamine => 5'-Phosphoribosylglycinamide. ATP + 5-Phosphoribosylamine + Glycine <=> ADP + Orthophosphate + 5'-Phosphoribosylglycinamide (R04144, EC 6.3.4.13). Catalysed by phosphoribosylamine---glycine ligase: purD (SLAV_18380).
3) 5'-Phosphoribosylglycinamide => 5'-Phosphoribosyl-N-formylglycinamide. 10-Formyltetrahydrofolate + 5'-Phosphoribosylglycinamide <=> Tetrahydrofolate + 5'-Phosphoribosyl-N-formylglycinamide (R04325, EC 2.1.2.2). Catalysed by phosphoribosylglycinamide formyltransferase 1: purN (SLAV_15375).
4) 5'-Phosphoribosyl-N-formylglycinamide => 2-(Formamido)-N1-(5'-phosphoribosyl)acetamidine. ATP + 5'-Phosphoribosyl-N-formylglycinamide + L-Glutamine + H2O <=> ADP + Orthophosphate + 2-(Formamido)-N1-(5'-phosphoribosyl)acetamidine + L-Glutamate (R04463, EC 6.3.5.3). Catalysed by phosphoribosylformylglycinamidine synthase subunit PurS: SLAV_18330; phosphoribosylformylglycinamidine synthase subunit PurQ / glutaminase: purQ (SLAV_18325); phosphoribosylformylglycinamidine synthase subunit PurL: purL (SLAV_18320).
5) 2-(Formamido)-N1-(5'-phosphoribosyl)acetamidine => Aminoimidazole ribotide. ATP + 2-(Formamido)-N1-(5'-phosphoribosyl)acetamidine <=> ADP + Orthophosphate + Aminoimidazole ribotide (R04208, EC 6.3.3.1). Catalysed by phosphoribosylformylglycinamidine cyclo-ligase: purM (SLAV_18290).
6) Aminoimidazole ribotide => 5-Carboxyamino-1-(5-phospho-D-ribosyl)imidazole. ATP + Aminoimidazole ribotide + HCO3- <=> ADP + Orthophosphate + 5-Carboxyamino-1-(5-phospho-D-ribosyl)imidazole (R07404, EC 6.3.4.18). Catalysed by 5-(carboxyamino)imidazole ribonucleotide synthase: purK (SLAV_22750).
7) 5-Carboxyamino-1-(5-phospho-D-ribosyl)imidazole <=> 1-(5-Phospho-D-ribosyl)-5-amino-4-imidazolecarboxylate (R07405, EC 5.4.99.18). Catalysed by 5-(carboxyamino)imidazole ribonucleotide mutase: purE (SLAV_22755).
8) 1-(5-Phospho-D-ribosyl)-5-amino-4-imidazolecarboxylate <=> 1-(5'-Phosphoribosyl)-5-amino-4-(N-succinocarboxamide)-imidazole. ATP + 1-(5-Phospho-D-ribosyl)-5-amino-4-imidazolecarboxylate + L-Aspartate <=> ADP + Orthophosphate + 1-(5'-Phosphoribosyl)-5-amino-4-(N-succinocarboxamide)-imidazole (R04591, EC 6.3.2.6). Catalysed by phosphoribosylaminoimidazole-succinocarboxamide synthase: purC (SLAV_18365).
9) 1-(5'-Phosphoribosyl)-5-amino-4-(N-succinocarboxamide)-imidazole <=> 1-(5'-Phosphoribosyl)-5-amino-4-imidazolecarboxamide. 1-(5'-Phosphoribosyl)-5-amino-4-(N-succinocarboxamide)-imidazole <=> Fumarate + 1-(5'-Phosphoribosyl)-5-amino-4-imidazolecarboxamide (R04559, EC 4.3.2.2). Catalysed by adenylosuccinate lyase: purB (SLAV_31210).
10) 1-(5'-Phosphoribosyl)-5-amino-4-imidazolecarboxamide => 1-(5'-Phosphoribosyl)-5-formamido-4-imidazolecarboxamide. 10-Formyltetrahydrofolate + 1-(5'-Phosphoribosyl)-5-amino-4-imidazolecarboxamide <=> Tetrahydrofolate + 1-(5'-Phosphoribosyl)-5-formamido-4-imidazolecarboxamide (R04560, EC 2.1.2.3). Catalysed by phosphoribosylaminoimidazolecarboxamide formyltransferase / IMP cyclohydrolase: purH (SLAV_15370).
11) 1-(5'-Phosphoribosyl)-5-formamido-4-imidazolecarboxamide <=> IMP. IMP + H2O <=> 1-(5'-Phosphoribosyl)-5-formamido-4-imidazolecarboxamide (R01127, EC 3.5.4.10). Catalysed by phosphoribosylaminoimidazolecarboxamide formyltransferase / IMP cyclohydrolase: purH.

Purine degradation, xanthine => urea (module M00546, complete in this genome):
1) Xanthine => Urate. Xanthine + NAD+ + H2O <=> Urate + NADH + H+ (R02103, EC 1.17.1.4). Catalysed by xanthine dehydrogenase small subunit: ndhF1 (SLAV_05140); xanthine dehydrogenase large subunit: xdhA1 (SLAV_05145).
2) Urate => 5-Hydroxyisourate. Urate + Oxygen + H2O <=> 5-Hydroxyisourate + Hydrogen peroxide (R02106, EC 1.7.3.3). Catalysed by urate oxidase: uox1 (SLAV_08750), uox2 (SLAV_19850).
3) 5-Hydroxyisourate => 5-Hydroxy-2-oxo-4-ureido-2,5-dihydro-1H-imidazole-5-carboxylate. 5-Hydroxyisourate + H2O <=> 5-Hydroxy-2-oxo-4-ureido-2,5-dihydro-1H-imidazole-5-carboxylate (R06601, EC 3.5.2.17). Catalysed by 5-hydroxyisourate hydrolase: hiuH (SLAV_08755).
4) 5-Hydroxy-2-oxo-4-ureido-2,5-dihydro-1H-imidazole-5-carboxylate => (S)-Allantoin. 5-Hydroxy-2-oxo-4-ureido-2,5-dihydro-1H-imidazole-5-carboxylate <=> (S)-Allantoin + CO2 (R06604, EC 4.1.1.97). Catalysed by 2-oxo-4-hydroxy-4-carboxy-5-ureidoimidazoline decarboxylase: pucL (SLAV_08760), SLAV_15185.
5) (S)-Allantoin <=> Allantoate. (S)-Allantoin + H2O <=> Allantoate (R02425, EC 3.5.2.5). Catalysed by allantoinase: allB (SLAV_08655).
6) Allantoate <=> Urea. Allantoate + H2O <=> (S)-Ureidoglycolate + Urea (R02422, EC 3.5.3.4). Catalysed by allantoicase: alc (SLAV_08650).

Adenine ribonucleotide degradation, AMP => Urate (module M00958, complete in this genome):
1) AMP => IMP. Reaction R00181. No gene is listed for this step.
2) IMP => Inosine. IMP + H2O <=> Inosine + Orthophosphate (R01126, EC 3.1.3.5). Catalysed by 5'-nucleotidase: yhcR1 (SLAV_05045), yhcR2 (SLAV_17915); 5'-nucleotidase: nagD (SLAV_23685); 5'/3'-nucleotidase: surE (SLAV_03165).
3) From the substrate of step 1: AMP => Adenosine. AMP + H2O <=> Adenosine + Orthophosphate (R00183, EC 3.1.3.5). Catalysed by 5'-nucleotidase: yhcR1, yhcR2; 5'-nucleotidase: nagD; 5'/3'-nucleotidase: surE.
4) Adenosine => Inosine. Adenosine + H2O <=> Inosine + Ammonia (R01560, EC 3.5.4.4). Catalysed by adenosine deaminase: SLAV_15035, SLAV_16060; purine-nucleoside/S-methyl-5'-thioadenosine phosphorylase / adenosine deaminase: yfiH (SLAV_26830).
5) Inosine <=> Hypoxanthine. Inosine + Orthophosphate <=> Hypoxanthine + alpha-D-Ribose 1-phosphate (R01863, EC 2.4.2.1). Catalysed by purine-nucleoside phosphorylase: punA (SLAV_14955); purine-nucleoside/S-methyl-5'-thioadenosine phosphorylase / adenosine deaminase: yfiH.
6) Hypoxanthine => Xanthine. Hypoxanthine + NAD+ + H2O <=> Xanthine + NADH + H+ (R01768, EC 1.17.1.4). Catalysed by xanthine dehydrogenase small subunit: ndhF1; xanthine dehydrogenase large subunit: xdhA1.
7) Xanthine => Urate. Reaction R02103 (ndhF1, xdhA1), as in step 1 of module M00546.

Guanine ribonucleotide biosynthesis, IMP => GDP,GTP (module M00050, complete in this genome):
1) IMP => Xanthosine 5'-phosphate. IMP + NAD+ + H2O <=> Xanthosine 5'-phosphate + NADH + H+ (R01130, EC 1.1.1.205). Catalysed by IMP dehydrogenase: SLAV_15580, guaB3 (SLAV_15585), guaB4 (SLAV_27360).
2) Xanthosine 5'-phosphate => GMP. ATP + Xanthosine 5'-phosphate + Ammonia <=> AMP + Diphosphate + GMP (R01230, EC 6.3.5.2). Catalysed by GMP synthase (glutamine-hydrolysing): guaA (SLAV_15515). Alternatively: ATP + Xanthosine 5'-phosphate + L-Glutamine + H2O <=> AMP + Diphosphate + GMP + L-Glutamate (R01231, EC 6.3.5.2). Catalysed by GMP synthase (glutamine-hydrolysing): guaA.
3) GMP <=> GDP. ATP + GMP <=> ADP + GDP (R00332, EC 2.7.4.8). Catalysed by guanylate kinase: gmk (SLAV_30130).
4) GDP <=> GTP. ATP + GDP <=> ADP + GTP (R00330, EC 2.7.4.6). Catalysed by nucleoside-diphosphate kinase: ndkA (SLAV_24525).

Adenine ribonucleotide biosynthesis, IMP => ADP,ATP (module M00049, complete in this genome):
1) IMP => N6-(1,2-Dicarboxyethyl)-AMP. GTP + IMP + L-Aspartate <=> GDP + Orthophosphate + N6-(1,2-Dicarboxyethyl)-AMP (R01135, EC 6.3.4.4). Catalysed by adenylosuccinate synthase: purA (SLAV_20385).
2) N6-(1,2-Dicarboxyethyl)-AMP => AMP. N6-(1,2-Dicarboxyethyl)-AMP <=> Fumarate + AMP (R01083, EC 4.3.2.2). Catalysed by adenylosuccinate lyase: purB.
3) AMP <=> ADP. ATP + AMP <=> 2 ADP (R00127, EC 2.7.4.3). Catalysed by adenylate kinase: adk1 (SLAV_09040), adk2 (SLAV_15830).
4) ADP <=> ATP. ATP + NDP <=> ADP + Nucleoside triphosphate (R00331, EC 2.7.4.6). Catalysed by nucleoside-diphosphate kinase: ndkA.

Deoxyribonucleotide biosynthesis, ADP/GDP/CDP/UDP => dATP/dGTP/dCTP/dUTP (module M00053, complete in this genome):
1) ADP => dADP. dADP + Thioredoxin disulfide + H2O <=> Thioredoxin + ADP (R02017, EC 1.17.4.1). Catalysed by ribonucleoside-diphosphate reductase alpha chain: nrdJ (SLAV_10880), nrdZ (SLAV_13475); ribonucleoside-diphosphate reductase beta chain: nrdB (SLAV_13480).
2) dADP <=> dATP. ATP + dADP <=> ADP + dATP (R01137, EC 2.7.4.6). Catalysed by nucleoside-diphosphate kinase: ndkA.
3) New starting compound: GDP => dGDP. dGDP + Thioredoxin disulfide + H2O <=> GDP + Thioredoxin (R02019, EC 1.17.4.1). Catalysed by ribonucleoside-diphosphate reductase alpha chain: nrdJ, nrdZ; ribonucleoside-diphosphate reductase beta chain: nrdB.
4) dGDP <=> dGTP. ATP + dGDP <=> ADP + dGTP (R01857, EC 2.7.4.6). Catalysed by nucleoside-diphosphate kinase: ndkA.
5) New starting compound: CDP => dCDP. dCDP + Thioredoxin disulfide + H2O <=> Thioredoxin + CDP (R02024, EC 1.17.4.1). Catalysed by ribonucleoside-diphosphate reductase alpha chain: nrdJ, nrdZ; ribonucleoside-diphosphate reductase beta chain: nrdB.
6) dCDP => dCTP. ATP + dCDP <=> ADP + dCTP (R02326, EC 2.7.4.6). Catalysed by nucleoside-diphosphate kinase: ndkA.
7) New starting compound: UDP => dUDP. dUDP + Thioredoxin disulfide + H2O <=> Thioredoxin + UDP (R02018, EC 1.17.4.1). Catalysed by ribonucleoside-diphosphate reductase alpha chain: nrdJ, nrdZ; ribonucleoside-diphosphate reductase beta chain: nrdB.
8) dUDP => dUTP. ATP + dUDP <=> ADP + dUTP (R02331, EC 2.7.4.6). Catalysed by nucleoside-diphosphate kinase: ndkA.

Guanine ribonucleotide degradation, GMP => Urate (module M00959, complete in this genome):
1) GMP => Guanosine. GMP + H2O <=> Guanosine + Orthophosphate (R01227, EC 3.1.3.5). Catalysed by 5'-nucleotidase: yhcR1, yhcR2; 5'-nucleotidase: nagD; 5'/3'-nucleotidase: surE.
2) Guanosine <=> Guanine. Guanosine + Orthophosphate <=> Guanine + alpha-D-Ribose 1-phosphate (R02147, EC 2.4.2.1). Catalysed by purine-nucleoside phosphorylase: punA; purine-nucleoside/S-methyl-5'-thioadenosine phosphorylase / adenosine deaminase: yfiH.
3) Guanine => Xanthine. Guanine + H2O <=> Xanthine + Ammonia (R01676, EC 3.5.4.3). Catalysed by guanine deaminase: guaD2 (SLAV_21930).
4) Xanthine => Urate. Reaction R02103 (ndhF1, xdhA1), as in step 1 of module M00546.

Further reactions:
- D-Ribose 5-phosphate => 5-Phospho-alpha-D-ribose 1-diphosphate. ATP + D-Ribose 5-phosphate <=> AMP + 5-Phospho-alpha-D-ribose 1-diphosphate (R01049, EC 2.7.6.1). Catalysed by ribose-phosphate pyrophosphokinase: prs1 (SLAV_22430), prs2 (SLAV_40120).
- 1-(5'-Phosphoribosyl)-5-amino-4-imidazolecarboxamide <=> 5-Amino-4-imidazolecarboxyamide. 1-(5'-Phosphoribosyl)-5-amino-4-imidazolecarboxamide + Diphosphate <=> 5-Amino-4-imidazolecarboxyamide + 5-Phospho-alpha-D-ribose 1-diphosphate (R04378, EC 2.4.2.7). Catalysed by adenine phosphoribosyltransferase: apt (SLAV_29930).
- Hypoxanthine => IMP. IMP + Diphosphate <=> Hypoxanthine + 5-Phospho-alpha-D-ribose 1-diphosphate (R01132, EC 2.4.2.8). Catalysed by hypoxanthine phosphoribosyltransferase: hpt (SLAV_21000).
- Adenine <=> Deoxyadenosine. Deoxyadenosine + Orthophosphate <=> Adenine + 2-Deoxy-D-ribose 1-phosphate (R02557, EC 2.4.2.1). Catalysed by purine-nucleoside phosphorylase: punA.
- dAMP <=> dADP. ATP + dAMP <=> ADP + dADP (R01547, EC 2.7.4.3). Catalysed by adenylate kinase: adk1, adk2.
- dAMP <=> Deoxyadenosine. dAMP + H2O <=> Deoxyadenosine + Orthophosphate (R02088, EC 3.1.3.5). Catalysed by 5'-nucleotidase: yhcR1, yhcR2; 5'-nucleotidase: nagD; 5'/3'-nucleotidase: surE.
- Deoxyadenosine => Deoxyinosine. Deoxyadenosine + H2O <=> Deoxyinosine + Ammonia (R02556, EC 3.5.4.4). Catalysed by adenosine deaminase: SLAV_15035, SLAV_16060.
- Deoxyinosine <=> Hypoxanthine. Deoxyinosine + Orthophosphate <=> Hypoxanthine + 2-Deoxy-D-ribose 1-phosphate (R02748, EC 2.4.2.1). Catalysed by purine-nucleoside phosphorylase: punA.
- AMP <=> Adenine. AMP + Diphosphate <=> Adenine + 5-Phospho-alpha-D-ribose 1-diphosphate (R00190, EC 2.4.2.7). Catalysed by adenine phosphoribosyltransferase: apt.
- Inosine => Hypoxanthine. Inosine + H2O <=> Hypoxanthine + D-Ribose (R01770, EC 3.2.2.2). Catalysed by inosine/uridine nucleosidase: rihA (SLAV_35165).
- Adenosine <=> AMP. ATP + Adenosine <=> ADP + AMP (R00185, EC 2.7.1.20). Catalysed by adenosine kinase: adoK1 (SLAV_09145), adoK2 (SLAV_26435), adoK3 (SLAV_40460).
- Adenosine <=> Adenine. Adenosine + Orthophosphate <=> Adenine + alpha-D-Ribose 1-phosphate (R01561, EC 2.4.2.1). Catalysed by purine-nucleoside phosphorylase: punA; purine-nucleoside/S-methyl-5'-thioadenosine phosphorylase / adenosine deaminase: yfiH.
- Xanthine => Xanthosine 5'-phosphate. Xanthosine 5'-phosphate + Diphosphate <=> Xanthine + 5-Phospho-alpha-D-ribose 1-diphosphate (R02142, EC 2.4.2.8). Catalysed by hypoxanthine phosphoribosyltransferase: hpt.
- Xanthosine 5'-phosphate => Xanthosine. Xanthosine 5'-phosphate + H2O <=> Xanthosine + Orthophosphate (R02719, EC 3.1.3.5). Catalysed by 5'-nucleotidase: yhcR1, yhcR2; 5'-nucleotidase: nagD; 5'/3'-nucleotidase: surE.
- Xanthosine <=> Xanthine. Xanthosine + Orthophosphate <=> Xanthine + alpha-D-Ribose 1-phosphate (R02297, EC 2.4.2.1). Catalysed by purine-nucleoside phosphorylase: punA.
- Urea => HCO3- + Ammonia. Urea + 2 H2O <=> HCO3- + 2 Ammonia (R13420, EC 3.5.1.5). Catalysed by urease subunit alpha: ureC1 (SLAV_12080), ureC2 (SLAV_31295); urease subunit beta: ureB (SLAV_31290); urease subunit gamma: ureA2 (SLAV_31285); urease subunit gamma/beta: ureA1 (SLAV_12085).
- ADP => P1,P4-Bis(5'-adenosyl)tetraphosphate. ADP + ATP <=> Orthophosphate + P1,P4-Bis(5'-adenosyl)tetraphosphate (R00126, EC 2.7.7.53). Catalysed by ATP adenylyltransferase: SLAV_29845.
- ATP => 3',5'-Cyclic AMP. ATP <=> 3',5'-Cyclic AMP + Diphosphate (R00089, EC 4.6.1.1). Catalysed by adenylate cyclase: SLAV_14900.
- 3',5'-Cyclic AMP => AMP. 3',5'-Cyclic AMP + H2O <=> AMP (R00191, EC 3.1.4.53). Catalysed by 3',5'-cyclic-AMP phosphodiesterase: cpdA (SLAV_06015).
- GMP => IMP. IMP + Ammonia + NADP+ <=> GMP + NADPH + H+ (R01134, EC 1.7.1.7). Catalysed by GMP reductase: guaB5 (SLAV_30360).
- Guanine => GMP. GMP + Diphosphate <=> Guanine + 5-Phospho-alpha-D-ribose 1-diphosphate (R01229, EC 2.4.2.8). Catalysed by hypoxanthine phosphoribosyltransferase: hpt.
- dGTP => dGMP. dGTP + H2O <=> dGMP + Diphosphate (R01855, EC 3.6.1.-). Catalysed by XTP/dITP diphosphohydrolase: rdgB (SLAV_23490).
- dGMP <=> Deoxyguanosine. dGMP + H2O <=> Deoxyguanosine + Orthophosphate (R01968, EC 3.1.3.5). Catalysed by 5'-nucleotidase: yhcR1, yhcR2; 5'-nucleotidase: nagD; 5'/3'-nucleotidase: surE.
- dGMP <=> dGDP. ATP + dGMP <=> ADP + dGDP (R02090, EC 2.7.4.8). Catalysed by guanylate kinase: gmk.
- N6-Succino-2-amino-2'-deoxyadenylate => dZMP. N6-Succino-2-amino-2'-deoxyadenylate <=> dZMP + Fumarate (R12851, EC 4.3.2.2). Catalysed by adenylosuccinate lyase: purB.
- dZMP => dZDP. dZMP + ATP <=> dZDP + ADP (R12852, EC 2.7.4.8). Catalysed by guanylate kinase: gmk.
- dZDP => dZTP. dZDP + ATP <=> dZTP + ADP (R12853, EC 2.7.4.6). Catalysed by nucleoside-diphosphate kinase: ndkA.
- Deoxyguanosine <=> Guanine. Deoxyguanosine + Orthophosphate <=> Guanine + 2-Deoxy-D-ribose 1-phosphate (R01969, EC 2.4.2.1). Catalysed by purine-nucleoside phosphorylase: punA.
- dGTP => Deoxyguanosine. dGTP + H2O <=> Deoxyguanosine + Triphosphate (R01856, EC 3.1.5.1). Catalysed by dGTPase: dgt (SLAV_25045).
- GTP => Guanosine 3'-diphosphate 5'-triphosphate. ATP + GTP <=> AMP + Guanosine 3'-diphosphate 5'-triphosphate (R00429, EC 2.7.6.5). Catalysed by GTP diphosphokinase / guanosine-3',5'-bis(diphosphate) 3'-diphosphatase: relA1 (SLAV_10935), relA2 (SLAV_29935).
- Guanosine 3'-diphosphate 5'-triphosphate <=> Guanosine 3',5'-bis(diphosphate). Guanosine 3'-diphosphate 5'-triphosphate + H2O <=> Guanosine 3',5'-bis(diphosphate) + Orthophosphate (R03409, EC 3.6.1.11, 3.6.1.40). Catalysed by exopolyphosphatase / guanosine-5'-triphosphate,3'-diphosphate pyrophosphatase: ppx (SLAV_21360), gppA (SLAV_22595).
- Guanosine 3',5'-bis(diphosphate) <=> GDP. Guanosine 3',5'-bis(diphosphate) + H2O <=> GDP + Diphosphate (R00336, EC 3.1.7.2). Catalysed by GTP diphosphokinase / guanosine-3',5'-bis(diphosphate) 3'-diphosphatase: relA1, relA2.
- GTP => 3',5'-Cyclic GMP. GTP <=> 3',5'-Cyclic GMP + Diphosphate (R00434, EC 4.6.1.1). Catalysed by adenylate cyclase: SLAV_14900.
- IDP <=> ITP. ATP + IDP <=> ADP + ITP (R00722, EC 2.7.4.6). Catalysed by nucleoside-diphosphate kinase: ndkA.
- ITP => IMP. ITP + H2O <=> IMP + Diphosphate (R00720, EC 3.6.1.66). Catalysed by XTP/dITP diphosphohydrolase: rdgB.
- XTP => Xanthosine 5'-phosphate. XTP + H2O <=> Xanthosine 5'-phosphate + Diphosphate (R02720, EC 3.6.1.66). Catalysed by XTP/dITP diphosphohydrolase: rdgB.
- dIDP <=> dITP. ATP + dIDP <=> ADP + dITP (R03530, EC 2.7.4.6). Catalysed by nucleoside-diphosphate kinase: ndkA.
- dITP => 2'-Deoxyinosine 5'-phosphate. dITP + H2O <=> 2'-Deoxyinosine 5'-phosphate + Diphosphate (R03531, EC 3.6.1.66). Catalysed by XTP/dITP diphosphohydrolase: rdgB.
- 2',3'-Cyclic AMP => 3'-AMP. 2',3'-Cyclic AMP + H2O <=> 3'-AMP (R03537, EC 3.1.4.16). Catalysed by 2',3'-cyclic-nucleotide 2'-phosphodiesterase / 3'-nucleotidase: cpdB (SLAV_27515).
- 3'-AMP => Adenosine. 3'-AMP + H2O <=> Adenosine + Orthophosphate (R01562, EC 3.1.3.6). Catalysed by 2',3'-cyclic-nucleotide 2'-phosphodiesterase / 3'-nucleotidase: cpdB; 5'/3'-nucleotidase: surE.
- 2',3'-Cyclic GMP => Guanosine 3'-phosphate. 2',3'-Cyclic GMP + H2O <=> Guanosine 3'-phosphate (R05135, EC 3.1.4.16). Catalysed by 2',3'-cyclic-nucleotide 2'-phosphodiesterase / 3'-nucleotidase: cpdB.
- Guanosine 3'-phosphate => Guanosine. Guanosine 3'-phosphate + H2O <=> Guanosine + Orthophosphate (R02148, EC 3.1.3.6). Catalysed by 2',3'-cyclic-nucleotide 2'-phosphodiesterase / 3'-nucleotidase: cpdB; 5'/3'-nucleotidase: surE.
- Sulfate => Adenylyl sulfate. ATP + Sulfate <=> Diphosphate + Adenylyl sulfate (R00529, EC 2.7.7.4). Catalysed by sulfate adenylyltransferase subunit 1: cysNC1 (SLAV_09575), cysNC2 (SLAV_39765); sulfate adenylyltransferase subunit 2: cysD1 (SLAV_09570), cysD2 (SLAV_39770).
- Adenylyl sulfate => 3'-Phosphoadenylyl sulfate. ATP + Adenylyl sulfate <=> ADP + 3'-Phosphoadenylyl sulfate (R00509, EC 2.7.1.25). Catalysed by adenylylsulfate kinase: sat_cysC1 (SLAV_09565), sat_cysC2 (SLAV_39775).
- Adenylyl sulfate => P1,P4-Bis(5'-adenosyl)tetraphosphate. Adenylyl sulfate + ATP <=> Sulfate + P1,P4-Bis(5'-adenosyl)tetraphosphate (R01618, EC 2.7.7.53). Catalysed by ATP adenylyltransferase: SLAV_29845.

Compounds on the reference map, across all species:
ATP; ADP; CO2; Ammonia; AMP; GDP; Glycine; DNA; GTP; RNA; Glyoxylate; 3'-Phosphoadenylyl sulfate; Adenosine 3',5'-bisphosphate; Sulfate; L-Glutamine; ITP; Urea; IDP; D-Ribose 5-phosphate; 5-Phospho-alpha-D-ribose 1-diphosphate; IMP; dATP; GMP; Adenine; Carbamoyl phosphate; dADP; Oxalate; Adenosine; Adenylyl sulfate; Guanine; Hypoxanthine; dGTP; HCO3-; Inosine; ADP-ribose; Deoxyguanosine; dAMP; dGDP; dGMP; Urate; Xanthine; Guanosine; Allantoate; Deoxyadenosine; 3',5'-Cyclic AMP; (S)-Ureidoglycolate; alpha-D-Ribose 1-phosphate; Xanthosine 5'-phosphate; XTP; Oxalureate; 3',5'-Cyclic GMP; Guanosine 3',5'-bis(diphosphate); P1,P4-Bis(5'-adenosyl)tetraphosphate; P1,P4-Bis(5'-guanosyl) tetraphosphate; dIDP; dITP; 3'-AMP; Oxamate; Xanthosine; (S)-Ureidoglycine; (R)(-)-Allantoin; (S)-Allantoin; 2',3'-Cyclic AMP; N-Formiminoglycine; 5-Phosphoribosylamine; Aminoimidazole ribotide; Adenosine tetraphosphate; Inosine 5'-tetraphosphate; N6-(1,2-Dicarboxyethyl)-AMP; 5'-Phosphoribosylglycinamide; 5-Amino-4-imidazolecarboxyamide; 5'-Phosphoribosyl-N-formylglycinamide; P1,P4-Bis(5'-xanthosyl) tetraphosphate; Guanosine 3'-diphosphate 5'-triphosphate; 2-(Formamido)-N1-(5'-phosphoribosyl)acetamidine; 1-(5'-Phosphoribosyl)-5-amino-4-imidazolecarboxamide; 1-(5'-Phosphoribosyl)-5-formamido-4-imidazolecarboxamide; 1-(5-Phospho-D-ribosyl)-5-amino-4-imidazolecarboxylate; 1-(5'-Phosphoribosyl)-5-amino-4-(N-succinocarboxamide)-imidazole; 5-Aminoimidazole; Deoxyinosine; Urate-3-ribonucleoside; 5-Ureido-4-imidazole carboxylate; 5-Amino-4-imidazole carboxylate; Acetyl adenylate; Guanosine 3'-phosphate; 2',3'-Cyclic GMP; Imidazolone; 2'-Deoxyinosine 5'-phosphate; P1,P3-Bis(5'-adenosyl) triphosphate; 5'-Benzoylphosphoadenosine; 5'-Butyrylphosphoinosine; 5-Hydroxyisourate; 5-Hydroxy-2-oxo-4-ureido-2,5-dihydro-1H-imidazole-5-carboxylate; 5-Carboxyamino-1-(5-phospho-D-ribosyl)imidazole; N6-Succino-2-amino-2'-deoxyadenylate; dZMP; dZDP; dZTP; 8-Hydroxyadenine; 2,8-Dihydroxyadenine

Modules complete in this genome:
- De novo purine biosynthesis, PRPP + glutamine => IMP (M00048)
- Adenine ribonucleotide biosynthesis, IMP => ADP,ATP (M00049)
- Guanine ribonucleotide biosynthesis, IMP => GDP,GTP (M00050)
- Deoxyribonucleotide biosynthesis, ADP/GDP/CDP/UDP => dATP/dGTP/dCTP/dUTP (M00053)
- PRPP biosynthesis, ribose-5P => PRPP (M00005)
- Purine degradation, xanthine => urea (M00546)
- Guanine ribonucleotide degradation, GMP => Urate (M00959)
- Adenine ribonucleotide degradation, AMP => Urate (M00958)

Related pathways:
- Pentose phosphate pathway; Arginine biosynthesis; Alanine, aspartate and glutamate metabolism; Glycine, serine and threonine metabolism; Histidine metabolism; Glyoxylate and dicarboxylate metabolism; Thiamine metabolism; Riboflavin metabolism; Folate biosynthesis
